MapMan bin: Lipid metabolism > glycerolipid biosynthesis > phosphatidylethanolamine > CDP-ethanolamine pathway > aminoalcohol phosphotransferase
Species: Hordeum vulgare
Database: MapMan bin assignment (PLAZA 5.0)
Identifier: 5.2.4.1.4
Parent bin: Lipid metabolism > glycerolipid biosynthesis > phosphatidylethanolamine > CDP-ethanolamine pathway

Genes assigned to this bin (2):
- Horvu_MOREX_7H01G188200
- Horvu_MOREX_6H01G083600
